Protoheme biosynthesis in Lodderomyces elongisporus NRRL YB-4239

Class: Porphyrin-containing compound metabolism. Proteins placed by automatic annotation (unreviewed entries).

Sub-pathway: protoheme from protoporphyrin-IX
Step 1 of 1: protoporphyrin ferrochelatase (EC 4.98.1.1). Genes: LELG_02473 (A5DYN6)
  heme b + 2 H(+) = protoporphyrin IX + Fe(2+) [RHEA:22584]
